Organism: Eragrostis curvula
Source: MapMan bin assignment (PLAZA 5.0)

Factor (1):
EJB05_49195

Subgroup 2 (3):
EJB05_20902, EJB05_12830, EJB05_55524

Subgroup 3 (3):
EJB05_07579 EJB05_49599 EJB05_49598

Subgroup 4 (1):
EJB05_15784

Subgroup 5 (2):
EJB05_21929 EJB05_53884

MapMan bin: RNA processing > pre-mRNA splicing > U2-type-intron-specific major spliceosome > U1 small nuclear ribonucleoprotein particle (snRNP) > accessory protein activities
Identifier: 16.2.1.1.5
Parent bin: RNA processing > pre-mRNA splicing > U2-type-intron-specific major spliceosome > U1 small nuclear ribonucleoprotein particle (snRNP)
Child terms with annotated genes: RNA processing > pre-mRNA splicing > U2-type-intron-specific major spliceosome > U1 small nuclear ribonucleoprotein particle (snRNP) > accessory protein activities > pre-mRNA splicing factor (RBM25) (1); RNA processing > pre-mRNA splicing > U2-type-intron-specific major spliceosome > U1 small nuclear ribonucleoprotein particle (snRNP) > accessory protein activities > pre-mRNA-processing protein (LUC7) (3); RNA processing > pre-mRNA splicing > U2-type-intron-specific major spliceosome > U1 small nuclear ribonucleoprotein particle (snRNP) > accessory protein activities > pre-mRNA-processing protein (PRP39) (3); RNA processing > pre-mRNA splicing > U2-type-intron-specific major spliceosome > U1 small nuclear ribonucleoprotein particle (snRNP) > accessory protein activities > pre-mRNA-processing protein (PRP40A/B) (1); RNA processing > pre-mRNA splicing > U2-type-intron-specific major spliceosome > U1 small nuclear ribonucleoprotein particle (snRNP) > accessory protein activities > pre-mRNA-processing protein (PRP40C) (2)
